# Thiamine metabolism - Nakamurella sp. PAMC28650
KEGG pathway naka00730
Organism: Nakamurella sp. PAMC28650 (Prokaryotes > Bacteria > Actinomycetota > Nakamurella)
The steps and any description are KEGG's general ones. This genome's genes are matched to them by orthology.
Class: Metabolism > Metabolism of cofactors and vitamins

[Thiamine salvage pathway, HMP/HET => TMP (module M00899, complete in this genome)]
1. 5-(2-Hydroxyethyl)-4-methylthiazole => 4-Methyl-5-(2-phosphooxyethyl)thiazole. ATP + 5-(2-Hydroxyethyl)-4-methylthiazole <=> ADP + 4-Methyl-5-(2-phosphooxyethyl)thiazole (R04448, EC 2.7.1.50). Catalysed by hydroxyethylthiazole kinase: thiM (H7F38_06915).
2. New starting compound: 4-Amino-5-hydroxymethyl-2-methylpyrimidine => 4-Amino-2-methyl-5-(phosphooxymethyl)pyrimidine. ATP + 4-Amino-5-hydroxymethyl-2-methylpyrimidine <=> ADP + 4-Amino-2-methyl-5-(phosphooxymethyl)pyrimidine (R03471, EC 2.7.1.49). Catalysed by hydroxymethylpyrimidine/phosphomethylpyrimidine kinase: thiD (H7F38_06925).
3. 4-Amino-2-methyl-5-(phosphooxymethyl)pyrimidine => 4-Amino-5-hydroxymethyl-2-methylpyrimidine diphosphate. ATP + 4-Amino-2-methyl-5-(phosphooxymethyl)pyrimidine <=> ADP + 4-Amino-5-hydroxymethyl-2-methylpyrimidine diphosphate (R04509, EC 2.7.4.7). Catalysed by hydroxymethylpyrimidine/phosphomethylpyrimidine kinase: thiD.
4. 4-Amino-5-hydroxymethyl-2-methylpyrimidine diphosphate + 4-Methyl-5-(2-phosphooxyethyl)thiazole => Thiamin monophosphate. 4-Amino-5-hydroxymethyl-2-methylpyrimidine diphosphate + 4-Methyl-5-(2-phosphooxyethyl)thiazole <=> Diphosphate + Thiamin monophosphate (R03223, EC 2.5.1.3). Catalysed by thiamine-phosphate pyrophosphorylase: thiE (H7F38_06920).

[Thiamine biosynthesis, archaea, AIR (+ NAD+) => TMP/TPP (module M00896, partly present)]
1. Glycine + NAD+ => ADP-5-ethyl-4-methylthiazole-2-carboxylate. Reaction R12026. No gene is listed for this step.
2. ADP-5-ethyl-4-methylthiazole-2-carboxylate => 2-(2-Carboxy-4-methylthiazol-5-yl)ethyl phosphate. Reaction R10711. No gene is listed for this step.
3. New starting compound: Aminoimidazole ribotide => 4-Amino-2-methyl-5-(phosphooxymethyl)pyrimidine. Reaction R03472. No gene is listed for this step.
4. 4-Amino-2-methyl-5-(phosphooxymethyl)pyrimidine => 4-Amino-5-hydroxymethyl-2-methylpyrimidine diphosphate. Reaction R04509 (thiD), as in step 3 of module M00899.
5. 4-Amino-5-hydroxymethyl-2-methylpyrimidine diphosphate + 2-(2-Carboxy-4-methylthiazol-5-yl)ethyl phosphate => Thiamin monophosphate. 4-Amino-5-hydroxymethyl-2-methylpyrimidine diphosphate + 2-(2-Carboxy-4-methylthiazol-5-yl)ethyl phosphate <=> Thiamin monophosphate + Diphosphate + CO2 (R10712, EC 2.5.1.3). Catalysed by thiamine-phosphate pyrophosphorylase: thiE.
6. Thiamin monophosphate => Thiamin diphosphate. ATP + Thiamin monophosphate <=> ADP + Thiamin diphosphate (R00617, EC 2.7.4.16). Catalysed by thiamine-monophosphate kinase: H7F38_21585.

[Further reactions]
- Thiamin monophosphate => Thiamine. Thiamin monophosphate + H2O <=> Thiamine + Orthophosphate (R02135, EC 3.1.3.100). Catalysed by ribosome biogenesis GTPase / thiamine phosphate phosphatase: rsgA (H7F38_22405).
- Thiamin diphosphate => Thiamin monophosphate. Thiamin diphosphate + H2O <=> Thiamin monophosphate + Orthophosphate (R00615, EC 3.6.1.-). Catalysed by ribosome biogenesis GTPase / thiamine phosphate phosphatase: rsgA.
- Thiamin diphosphate => Thiamin triphosphate. Thiamin diphosphate + ADP <=> Thiamin triphosphate + AMP (R11319, EC 2.7.4.3). Catalysed by adenylate kinase: H7F38_10310, H7F38_18600.
- D-Glyceraldehyde 3-phosphate + Pyruvate => 1-Deoxy-D-xylulose 5-phosphate. Pyruvate + D-Glyceraldehyde 3-phosphate <=> 1-Deoxy-D-xylulose 5-phosphate + CO2 (R05636, EC 2.2.1.7). Catalysed by 1-deoxy-D-xylulose-5-phosphate synthase: H7F38_13150.
- [Enzyme]-cysteine + L-Cysteine => [Enzyme]-S-sulfanylcysteine. [Enzyme]-cysteine + L-Cysteine <=> [Enzyme]-S-sulfanylcysteine + L-Alanine (R07460, EC 2.8.1.7). Catalysed by cysteine desulfurase: H7F38_22205.

[Modules complete in this genome]
- Thiamine salvage pathway, HMP/HET => TMP (M00899)
